SLC22A14
Organism: Homo sapiens
Evidence: text mining, prediction, high-throughput screens or automatic expansion of pathway diagrams; not curated as such by hand
Identifier: Q9Y267
Protein name: Solute carrier family 22 member 14

Text-mined or predicted regulation:
1. Transcription factors without a cited paper, each regulates transcription of SLC22A14: CEBPA, CTCF, E2F1, EGR1, FOS, GATA2, GATA3, STAT1 [PAZAR, DoRothEA confidence D]